Organism: Mesonia hippocampi. Proteins placed by automatic annotation (unreviewed entries).

Sub-pathway: 1,4-dihydroxy-2-naphthoate from chorismate
Step 2 of 7: 2-succinyl-5-enolpyruvyl-6-hydroxy-3-cyclohexene-1-carboxylic-acid synthase (EC 2.2.1.9). Genes: menD (GGR32_002100, A0A840F0K3)
  isochorismate + 2-oxoglutarate + H(+) = 5-enolpyruvoyl-6-hydroxy-2-succinyl-cyclohex-3-ene-1-carboxylate + CO2 [RHEA:25593]
Step 6 of 7: 1,4-dihydroxy-2-naphthoyl-CoA synthase (EC 4.1.3.36). Genes: menB (GGR32_000077, A0A840EL08)
  2-succinylbenzoyl-CoA + H(+) = 1,4-dihydroxy-2-naphthoyl-CoA + H2O [RHEA:26562]

Pathway: 1,4-dihydroxy-2-naphthoate biosynthesis (quinol/quinone metabolism) in Mesonia hippocampi.
